MapMan bin: Phytohormone action > signalling peptides > NCRP (non-cysteine-rich-peptide) category > CEP-peptide activity > CEP-peptide receptor (CEPR)
Species: Cardamine hirsuta
Database: MapMan bin assignment (PLAZA 5.0)
Identifier: 11.10.1.3.2
Parent bin: Phytohormone action > signalling peptides > NCRP (non-cysteine-rich-peptide) category > CEP-peptide activity

Genes assigned to this bin (1):
- CARHR065040
